# Protein modification > phosphorylation > CMGC protein kinase superfamily > CDK protein kinase families > protein kinase (CDKC)

Organism: Spirodela polyrhiza
Source: MapMan bin assignment (MapMan store resource 545)

Genes assigned to this bin (1):
- spipo20g0024900

Identifier: 18.4.3.1.3
Parent bin: Protein modification > phosphorylation > CMGC protein kinase superfamily > CDK protein kinase families
